Organism: Minwuia thermotolerans. Proteins placed by automatic annotation (unreviewed entries).

Member: phenylacetate--CoA ligase (EC 6.2.1.30). Genes: paaF (CVT23_06870, A0A2M9G3T7)
  2-phenylacetate + ATP + CoA = phenylacetyl-CoA + AMP + diphosphate [RHEA:20956]

Pathway: phenylacetate degradation (aromatic compound metabolism) in Minwuia thermotolerans.
